DTMP biosynthesis via salvage pathway in Fuscibacter oryzae

Class: Pyrimidine metabolism. Proteins placed by automatic annotation (unreviewed entries).

Sub-pathway: dTMP from thymine
Step 1 of 2: thymidine phosphorylase (EC 2.4.2.4); pyrimidine-nucleoside phosphorylase (EC 2.4.2.2). Genes: deoA (JI744_10640, A0A8J7SUJ0)
  thymidine + phosphate = 2-deoxy-alpha-D-ribose 1-phosphate + thymine [RHEA:16037]
